Energy Metabolism in Desulfovibrio vulgaris str Hildenborough
Subsystem of EMBL GEMs Desulfovibrio vulgaris str Hildenborough, a genome-scale metabolic model of Desulfovibrio vulgaris str Hildenborough. It holds 8 reactions and 14 genes.
The model file names no subsystems; reactions are grouped by the subsystem or pathway that their identifiers have in BiGG, VMH, KEGG or MetaCyc, so a group may be only a fragment of its pathway.

reaction | equation | compartment | EC | gene rule | PMID
FERIRDe: Quinon:iron(III) oxidoreductase | 2 Fe3+ [extracellular space] + Ubiquinol [cytosol] → 2 Fe2+ [extracellular space] + 2 H+ [extracellular space] + Ubiquinone [cytosol] | several | - | - | -
NADHDH: NADH dehydrogenase | 3 H+ [cytosol] + Nicotinamide adenine dinucleotide - reduced [cytosol] + Ubiquinone [cytosol] → Nicotinamide adenine dinucleotide [cytosol] + 2 H+ [extracellular space] + Ubiquinol [cytosol] | several | - | YP_010989.1 or YP_011500.1 | -
CYOO2pp: Cytochrome-c oxidase (2 protons translocated) periplasm | 4 H+ [cytosol] + 0.5 O2 [cytosol] + 2 Ferrocytochrome C [cytosol] → H2O [cytosol] + 2 H+ [periplasm] + 2 Ferricytochrome c [cytosol] | several | 1.9.3.1 | YP_011030.1 and YP_011031.1 and YP_011032.1 and YP_011033.1 | -
CYTBCYTC: Cytochrome b Cytochrome c electron transfer | Ferrocytochrome c C42H53FeN8O6S2 + Ferricytochrome c ⇌ Ferricytochrome b + Ferrocytochrome C | cytosol | - | - | -
CYTBMQOR2pp: Cytochrome b Menaquinone oxidoreductase | Menaquinol 8 [cytosol] + 2 Ferricytochrome b [cytosol] → Menaquinone 8 [cytosol] + 2 H+ [periplasm] + 2 Ferrocytochrome c C42H53FeN8O6S2 [cytosol] | several | - | YP_012355.1 | -
FDH5r2pp: Formate Dehydrogenase (menaquinone-8) (periplasm) 2 protons | 3 H+ [cytosol] + Menaquinone 8 [cytosol] + Formate [periplasm] → Menaquinol 8 [cytosol] + CO2 [periplasm] + 2 H+ [periplasm] | several | 1.2.2.1 | YP_009757.1 and YP_009758.1 and YP_009799.1 and YP_009809.1 | -
RDXR: Rubredoxin oxidoreductase | Nicotinamide adenine dinucleotide - reduced + 2 Rubredoxin oxidized → H+ + Nicotinamide adenine dinucleotide + 2 Rubredoxin reduced | cytosol | - | YP_012394.1 and YP_012422.1 | -
ROO: Rubredoxin oxygen reductase | 4 H+ + O2 + 4 Rubredoxin reduced → 2 H2O + 4 Rubredoxin oxidized | cytosol | - | YP_012394.1 and YP_012395.1 | -